L-threonine biosynthesis in Priestia koreensis

Class: Amino-acid biosynthesis. Proteins placed by automatic annotation (unreviewed entries).

Sub-pathway: L-threonine from L-aspartate
Step 1 of 5: aspartate kinase (EC 2.7.2.4). Genes: AMD01_17540 (A0A0M0KVU2), AMD01_12140 (A0A0M0L7B3), AMD01_08220 (A0A0M0L8A9)
  L-aspartate + ATP = 4-phospho-L-aspartate + ADP [RHEA:23776]
Step 2 of 5: aspartate-semialdehyde dehydrogenase (EC 1.2.1.11). Genes: asd (AMD01_12145, A0A0M0L6A4)
  L-aspartate 4-semialdehyde + phosphate + NADP(+) = 4-phospho-L-aspartate + NADPH + H(+) [RHEA:24284]
Step 3 of 5: homoserine dehydrogenase (EC 1.1.1.3). Genes: AMD01_04490 (A0A0M0LCC0)
  L-homoserine + NADP(+) = L-aspartate 4-semialdehyde + NADPH + H(+) [RHEA:15761]
Step 4 of 5: homoserine kinase (EC 2.7.1.39). Genes: thrB (AMD01_04500, A0A0M0LBS6)
  L-homoserine + ATP = O-phospho-L-homoserine + ADP + H(+) [RHEA:13985]
Step 5 of 5: threonine synthase (EC 4.2.3.1). Genes: AMD01_04495 (A0A0M0LCU2)
  O-phospho-L-homoserine + H2O = L-threonine + phosphate [RHEA:10840]
